A KEGG organism pathway
Organism: Fusobacterium hwasookii (Prokaryotes > Bacteria > Fusobacteriota > Fusobacterium)
Genes are placed on KEGG's reference pathway by orthology. The organism may not use every step.

[Reaction sequence 1 (genes listed for only part of it)]
Step 1: GTP => Formamidopyrimidine nucleoside triphosphate. GTP + H2O <=> Formamidopyrimidine nucleoside triphosphate (R00428, EC 3.5.4.16). Catalysed by GTP cyclohydrolase IA: RN87_01610; GTP cyclohydrolase I: RN87_10640.
Step 2: Formamidopyrimidine nucleoside triphosphate => 2,5-Diaminopyrimidine nucleoside triphosphate. Formamidopyrimidine nucleoside triphosphate + H2O <=> 2,5-Diaminopyrimidine nucleoside triphosphate + Formate (R05046, EC 3.5.4.16). Catalysed by GTP cyclohydrolase IA: RN87_01610; GTP cyclohydrolase I: RN87_10640.
Step 3: 2,5-Diaminopyrimidine nucleoside triphosphate <=> 2,5-Diamino-6-(5'-triphosphoryl-3',4'-trihydroxy-2'-oxopentyl)-amino-4-oxopyrimidine (R05048, EC 3.5.4.16). Catalysed by GTP cyclohydrolase IA: RN87_01610; GTP cyclohydrolase I: RN87_10640.
Step 4: 2,5-Diamino-6-(5'-triphosphoryl-3',4'-trihydroxy-2'-oxopentyl)-amino-4-oxopyrimidine => 7,8-Dihydroneopterin 3'-triphosphate. 7,8-Dihydroneopterin 3'-triphosphate + H2O <=> 2,5-Diamino-6-(5'-triphosphoryl-3',4'-trihydroxy-2'-oxopentyl)-amino-4-oxopyrimidine (R04639, EC 3.5.4.16). Catalysed by GTP cyclohydrolase IA: RN87_01610; GTP cyclohydrolase I: RN87_10640.
Step 5: 7,8-Dihydroneopterin 3'-triphosphate => Dihydroneopterin phosphate. Reaction R04638. No gene is listed for this step.
Step 6: Dihydroneopterin phosphate => 7,8-Dihydroneopterin. Reaction R04621. No gene is listed for this step.
Step 7: 7,8-Dihydroneopterin => 6-(Hydroxymethyl)-7,8-dihydropterin. 7,8-Dihydroneopterin <=> Glycolaldehyde + 6-(Hydroxymethyl)-7,8-dihydropterin (R03504, EC 4.1.2.25). Catalysed by dihydroneopterin aldolase / 2-amino-4-hydroxy-6-hydroxymethyldihydropteridine diphosphokinase: RN87_01605.
Step 8: 6-(Hydroxymethyl)-7,8-dihydropterin => 6-Hydroxymethyl-7,8-dihydropterin diphosphate. ATP + 6-(Hydroxymethyl)-7,8-dihydropterin <=> AMP + 6-Hydroxymethyl-7,8-dihydropterin diphosphate (R03503, EC 2.7.6.3). Catalysed by dihydroneopterin aldolase / 2-amino-4-hydroxy-6-hydroxymethyldihydropteridine diphosphokinase: RN87_01605.
Step 9: From the product of step 7: 6-(Hydroxymethyl)-7,8-dihydropterin => Dihydropteroate. 6-(Hydroxymethyl)-7,8-dihydropterin + 4-Aminobenzoate <=> Dihydropteroate + H2O (R03066, EC 2.5.1.15). Catalysed by dihydropteroate synthase: RN87_01600.
Step 10: From the product of step 8: 6-Hydroxymethyl-7,8-dihydropterin diphosphate => Dihydropteroate. 6-Hydroxymethyl-7,8-dihydropterin diphosphate + 4-Aminobenzoate <=> Diphosphate + Dihydropteroate (R03067, EC 2.5.1.15). Catalysed by dihydropteroate synthase: RN87_01600.
Step 11: Dihydropteroate => Dihydrofolate. ATP + Dihydropteroate + L-Glutamate <=> ADP + Orthophosphate + Dihydrofolate (R02237, EC 6.3.2.12, 6.3.2.17). Catalysed by dihydrofolate synthase / folylpolyglutamate synthase: RN87_08010.
Step 12: Dihydrofolate <=> Tetrahydrofolate. Tetrahydrofolate + NAD+ <=> Dihydrofolate + NADH + H+ (R00936, EC 1.5.1.3). Catalysed by dihydrofolate reductase: RN87_10960. Alternatively: Tetrahydrofolate + NADP+ <=> Dihydrofolate + NADPH + H+ (R00939, EC 1.5.1.3). Catalysed by dihydrofolate reductase: RN87_10960.

[Further reactions]
  GTP => 2,5-Diamino-6-(5-phospho-D-ribosylamino)pyrimidin-4(3H)-one. GTP + 4 H2O <=> Formate + 2,5-Diamino-6-(5-phospho-D-ribosylamino)pyrimidin-4(3H)-one + 2 Orthophosphate (R00425, EC 3.5.4.25). Catalysed by 3,4-dihydroxy 2-butanone 4-phosphate synthase / GTP cyclohydrolase II: RN87_04210.
  Dihydrofolate <=> Folate. Dihydrofolate + NAD+ <=> Folate + NADH + H+ (R02235, EC 1.5.1.3). Catalysed by dihydrofolate reductase: RN87_10960.
  Folate => Tetrahydrofolate. Tetrahydrofolate + 2 NAD+ <=> Folate + 2 NADH + 2 H+ (R00937, EC 1.5.1.3). Catalysed by dihydrofolate reductase: RN87_10960.
  Tetrahydrofolate <=> THF-L-glutamate. ATP + Tetrahydrofolate + L-Glutamate <=> ADP + Orthophosphate + THF-L-glutamate (R00942, EC 6.3.2.17). Catalysed by dihydrofolate synthase / folylpolyglutamate synthase: RN87_08010.
  Folate => Tetrahydrofolate. Tetrahydrofolate + 2 NADP+ <=> Folate + 2 NADPH + 2 H+ (R00940, EC 1.5.1.3). Catalysed by dihydrofolate reductase: RN87_10960.
  Dihydrofolate <=> Folate. Dihydrofolate + NADP+ <=> Folate + NADPH + H+ (R02236, EC 1.5.1.3). Catalysed by dihydrofolate reductase: RN87_10960.
  7,8-Dihydrobiopterin => Tetrahydrobiopterin. Tetrahydrobiopterin + NADP+ <=> 7,8-Dihydrobiopterin + NADPH + H+ (R11765, EC 1.5.1.3). Catalysed by dihydrofolate reductase: RN87_10960.
  Chorismate => 4-Amino-4-deoxychorismate. Chorismate + L-Glutamine <=> 4-Amino-4-deoxychorismate + L-Glutamate (R01716, EC 2.6.1.85). Catalysed by para-aminobenzoate synthetase component II: RN87_01205; para-aminobenzoate synthetase component I: RN87_01200.
  4-Amino-4-deoxychorismate => 4-Aminobenzoate. 4-Amino-4-deoxychorismate <=> 4-Aminobenzoate + Pyruvate (R05553, EC 4.1.3.38). Catalysed by 4-amino-4-deoxychorismate lyase: RN87_01195.
  THF-polyglutamate <=> THF-polyglutamate. ATP + THF-polyglutamate(n) + L-Glutamate <=> ADP + Orthophosphate + THF-polyglutamate(n+1) (R04241, EC 6.3.2.17). Catalysed by dihydrofolate synthase / folylpolyglutamate synthase: RN87_08010.

[Compounds on the reference map, across all species]
GTP; Tetrahydrofolate; 5-Phospho-alpha-D-ribose 1-diphosphate; 4-Hydroxybenzoate; Chorismate; Glycolaldehyde; Dihydrobiopterin; Tetrahydrobiopterin; Dihydrofolate; Folate; 4-Aminobenzoate; Sepiapterin; Dihydropteroate; 5,6,7,8-Tetrahydromethanopterin; 6-(Hydroxymethyl)-7,8-dihydropterin; 2,5-Diamino-6-(5-phospho-D-ribosylamino)pyrimidin-4(3H)-one; Pyrimidodiazepine; 7,8-Dihydrobiopterin; THF-polyglutamate; 6-Pyruvoyltetrahydropterin; 6-Lactoyl-5,6,7,8-tetrahydropterin; 6-Hydroxymethyl-7,8-dihydropterin diphosphate; 7,8-Dihydroneopterin; 7,8-Dihydroneopterin 3'-triphosphate; Formamidopyrimidine nucleoside triphosphate; 2,5-Diaminopyrimidine nucleoside triphosphate; Molybdopterin; Dihydroneopterin phosphate; Neopterin; 7,8-Dihydromethanopterin; 2,5-Diamino-6-(5'-triphosphoryl-3',4'-trihydroxy-2'-oxopentyl)-amino-4-oxopyrimidine; Biopterin; THF-L-glutamate; 4-Amino-4-deoxychorismate; 4a-Hydroxytetrahydrobiopterin; 7-Cyano-7-carbaguanine; 7-Aminomethyl-7-carbaguanine; Molybdoenzyme molybdenum cofactor; Precursor Z; Tetrahydrosarcinapterin; Adenylated molybdopterin; Guanylyl molybdenum cofactor; 6-Carboxy-5,6,7,8-tetrahydropterin; 7-Carboxy-7-carbaguanine; L-threo-Tetrahydrobiopterin; 4-(beta-D-Ribofuranosyl)aniline 5'-phosphate; N-[(7,8-Dihydropterin-6-yl)methyl]-4-(beta-D-ribofuranosyl)aniline 5'-phosphate; 7,8-Dihydroneopterin 2'-phosphate; 7,8-Dihydroneopterin 2',3'-cyclic phosphate; 5,6,7,8-Tetrahydromonapterin; 7,8-Dihydromonapterin; 7,8-Dihydroxanthopterin; 7,8-Dihydromonapterin 3'-triphosphate; 4-(beta-D-Ribofuranosyl)phenol 5'-phosphate; (8S)-3',8-Cyclo-7,8-dihydroguanosine 5'-triphosphate; Cytidylyl molybdenum cofactor; Thio-molybdenum cofactor; 6-(1'-Hydroxy-2'-oxopropyl)-tetrahydropterin

The pathway described above: Folate biosynthesis - Fusobacterium hwasookii
KEGG pathway fhw00790
Class: Metabolism > Metabolism of cofactors and vitamins

[Related pathways]
  Purine metabolism; Benzoate degradation; Phenylalanine, tyrosine and tryptophan biosynthesis; One carbon pool by folate; Methane metabolism
